# Glucagon signaling pathway - Panthera uncia (snow leopard)
KEGG pathway puc04922
Organism: Panthera uncia (snow leopard) (Eukaryotes > Animals > Mammals > Carnivora)
Projected from a reference pathway through KEGG orthologs, so not all of it need apply to this organism.
Class: Organismal Systems > Endocrine system

[Interactions and regulation (reference wiring, genes placed by orthology)]
- The complex of CREB1 group (CREB1, ATF2, ATF4, CREB3, CREB3L4, CREB3L3, CREB3L2, CREB3L1, CREB5) + EP300/CREBBP induces expression of PPARGC1A, SIK1, G6PC2/G6PC1/G6PC3, PCK2/PCK1 and CPT1A/CPT1B/CPT1C.
- PPARGC1A changes state to PPARGC1A.
- GCG activates GCGR.
- GCGR activates GNAS/125917302 [GNAS]/125918189 [GNAS] and GNAQ.
- GNAQ activates PLCB2 group (PLCB2, PLCB3, PLCB1, PLCB4).
- PLCB2 group activates D-myo-Inositol 1,4,5-trisphosphate.
- D-myo-Inositol 1,4,5-trisphosphate activates ITPR1/ITPR2/ITPR3.
- GNAS/125917302 [GNAS]/125918189 [GNAS] activates ADCY2.
- ADCY2 activates 3',5'-Cyclic AMP.
- 3',5'-Cyclic AMP activates PRKACB/PRKACA.
- PRKACB/PRKACA activates CREB1 group, ITPR1/ITPR2/ITPR3, PFKFB1 and the complex of PHKB group (PHKB, PHKA2, PHKA1, PHKG2, PHKG1) + CALML4 group (CALML4, CALM1, CALML6, CALM3, CALM2, 125918569 [CALM], 125918572 [CALM], 125923752 [CALM], 125931555 [CALM]) by phosphorylation.
- PRKACB/PRKACA inhibits SIK2, GYS1/GYS2 and PKM by phosphorylation.
- PRKACB/PRKACA indirectly activates PPP4R3A group (PPP4R3A, PPP4R3B, PPP4C, 125931571 [SMEK]) and PRKAA2 group (PRKAA2, PRKAA1, PRKAB2, PRKAB1, PRKAG3, PRKAG1, PRKAG2).
- CREB1 group changes state to CREB1 group.
- PRKAA2 group inhibits ACACA/ACACB by phosphorylation.
- The complex of PHKB group + CALML4 group activates PYGL/PYGM/PYGB by phosphorylation.
- Calcium cation activates CAMK2D group (CAMK2D, CAMK2B, CAMK2G, CAMK2A) and PPP3CA group (PPP3CA, PPP3CC, PPP3CB, PPP3R2, PPP3R1).
- CAMK2D group indirectly activates FOXO1 by phosphorylation.
- FOXO1 changes state to FOXO1.
- The complex of PPARGC1A + PPARA induces expression of G6PC2/G6PC1/G6PC3, PCK2/PCK1 and CPT1A/CPT1B/CPT1C.
- The complex of PPARGC1A + FOXO1 induces expression of G6PC2/G6PC1/G6PC3, PCK2/PCK1 and CPT1A/CPT1B/CPT1C.
- Malonyl-CoA inhibits CPT1A/CPT1B/CPT1C.
- PRMT1 activates FOXO1.
- beta-D-Fructose 2,6-bisphosphate activates PFKP/PFKM/PFKL.
- beta-D-Fructose 2,6-bisphosphate inhibits FBP2/FBP1.

[Genes]
- 125913211: L-lactate dehydrogenase A chain isoform X1 [K00016; EC 1.1.1.27]
- 125913235: L-lactate dehydrogenase C chain [K00016; EC 1.1.1.27]
- 125914615: LOW QUALITY PROTEIN: L-lactate dehydrogenase A chain-like [K00016; EC 1.1.1.27]
- LDHB (125918890): L-lactate dehydrogenase B chain [K00016; EC 1.1.1.27]
- 125924571: LOW QUALITY PROTEIN: L-lactate dehydrogenase A-like 6A [K00016; EC 1.1.1.27]
- 125938067: L-lactate dehydrogenase A-like 6A [K00016; EC 1.1.1.27]
- PDHA2 (125922944): pyruvate dehydrogenase E1 component subunit alpha, testis-specific form, mitochondrial [K00161; EC 1.2.4.1]
- PDHA1 (125931528): pyruvate dehydrogenase E1 component subunit alpha, somatic form, mitochondrial [K00161; EC 1.2.4.1]
- PDHB (125929526): pyruvate dehydrogenase E1 component subunit beta, mitochondrial [K00162; EC 1.2.4.1]
- PYGL (125909509): glycogen phosphorylase, liver form [K00688; EC 2.4.1.1]
- PYGM (125931465): glycogen phosphorylase, muscle form [K00688; EC 2.4.1.1]
- PYGB (125936172): glycogen phosphorylase, brain form [K00688; EC 2.4.1.1]
- GYS1 (125915136): glycogen [starch] synthase, muscle [K00693; EC 2.4.1.11]
- GYS2 (125918889): glycogen [starch] synthase, liver [K00693; EC 2.4.1.11]
- PFKP (125918508): ATP-dependent 6-phosphofructokinase, platelet type isoform X1 [K00850; EC 2.7.1.11]
- PFKM (125920192): ATP-dependent 6-phosphofructokinase, muscle type [K00850; EC 2.7.1.11]
- PFKL (125920667): ATP-dependent 6-phosphofructokinase, liver type [K00850; EC 2.7.1.11]
- PHKG2 (125928092): phosphorylase b kinase gamma catalytic chain, liver/testis isoform [K00871; EC 2.7.11.19]
- PHKG1 (125928148): phosphorylase b kinase gamma catalytic chain, skeletal muscle/heart isoform [K00871; EC 2.7.11.19]
- PKM (125908932): pyruvate kinase PKM isoform X1 [K00873; EC 2.7.1.40]
- G6PC2 (125911859): glucose-6-phosphatase 2 isoform X1 [K01084; EC 3.1.3.9]
- G6PC1 (125926590): glucose-6-phosphatase catalytic subunit 1 [K01084; EC 3.1.3.9]
- G6PC3 (125926619): glucose-6-phosphatase 3 [K01084; EC 3.1.3.9]
- PCK2 (125909664): phosphoenolpyruvate carboxykinase [GTP], mitochondrial [K01596; EC 4.1.1.32]
- PCK1 (125936463): phosphoenolpyruvate carboxykinase, cytosolic [GTP] [K01596; EC 4.1.1.32]
- PGAM2 (125929728): phosphoglycerate mutase 2 [K01834; EC 5.4.2.11]
- PGAM1 (125932837): phosphoglycerate mutase 1 [K01834; EC 5.4.2.11]
- ACACB (125914050): acetyl-CoA carboxylase 2 [K01946; EC 6.4.1.2, 6.3.4.14, 2.1.3.15]
- CALML4 (125908913): calmodulin-like protein 4 isoform X1 [K02183]
- CALM1 (125909257): calmodulin-1 [K02183]
- CALML6 (125913213): calmodulin-like protein 6 [K02183]
- CALM3 (125915330): calmodulin-3 isoform X1 [K02183]
- 125918569: calmodulin-like [K02183]
- 125918572: calmodulin-like protein 3 [K02183]
- 125923752: calmodulin-like [K02183]
- 125931555: calmodulin-alpha-like [K02183]
- CALM2 (125936234): calmodulin-2 isoform X1 [K02183]
- FBP2 (125910199): fructose-1,6-bisphosphatase isozyme 2 [K03841; EC 3.1.3.11]
- FBP1 (125910266): fructose-1,6-bisphosphatase 1 isoform X1 [K03841; EC 3.1.3.11]
- PRKACB (125912461): cAMP-dependent protein kinase catalytic subunit beta isoform X1 [K04345; EC 2.7.11.11]
- PRKACA (125929088): cAMP-dependent protein kinase catalytic subunit alpha isoform X1 [K04345; EC 2.7.11.11]
- PPP3CA (125922973): protein phosphatase 3 catalytic subunit alpha [K04348; EC 3.1.3.16]
- PPP3CC (125923333): serine/threonine-protein phosphatase 2B catalytic subunit gamma isoform isoform X1 [K04348; EC 3.1.3.16]
- PPP3CB (125932723): serine/threonine-protein phosphatase 2B catalytic subunit beta isoform isoform X1 [K04348; EC 3.1.3.16]
- ATF4 (125919632): cyclic AMP-dependent transcription factor ATF-4 [K04374]
- ATF2 (125911819): cyclic AMP-dependent transcription factor ATF-2 isoform X1 [K04450]
- AKT1 (125909102): RAC-alpha serine/threonine-protein kinase [K04456; EC 2.7.11.1]
- AKT2 (125915806): RAC-beta serine/threonine-protein kinase isoform X1 [K04456; EC 2.7.11.1]
- AKT3 (125925091): RAC-gamma serine/threonine-protein kinase isoform X1 [K04456; EC 2.7.11.1]
- EP300 (125920347): histone acetyltransferase p300 [K04498; EC 2.3.1.48]
- CREBBP (125927249): CREB-binding protein isoform X1 [K04498; EC 2.3.1.48]
- CAMK2D (125923042): calcium/calmodulin-dependent protein kinase type II subunit delta isoform X1 [K04515; EC 2.7.11.17]
- CAMK2B (125929736): calcium/calmodulin-dependent protein kinase type II subunit beta isoform X1 [K04515; EC 2.7.11.17]
- CAMK2G (125933297): calcium/calmodulin-dependent protein kinase type II subunit gamma isoform X1 [K04515; EC 2.7.11.17]
- CAMK2A (125934558): calcium/calmodulin-dependent protein kinase type II subunit alpha isoform X1 [K04515; EC 2.7.11.17]
- GCGR (125926249): glucagon receptor [K04583]
- 125917302: neuroendocrine secretory protein 55 [K04632]
- 125918189: neuroendocrine secretory protein 55 [K04632]
- GNAS (125936451): guanine nucleotide-binding protein G(s) subunit alpha isoforms XLas isoform X1 [K04632]
- GNAQ (125925154): guanine nucleotide-binding protein G(q) subunit alpha isoform X1 [K04634]
- ITPR1 (125929585): inositol 1,4,5-trisphosphate receptor type 1 isoform X1 [K04958]
- ITPR2 (125920161): inositol 1,4,5-triphosphate receptor type 2 [K04959]
- ITPR3 (125938355): inositol 1,4,5-trisphosphate receptor type 3 [K04960]
- GCG (125910922): pro-glucagon [K05259]
- PLCB2 (125909840): 1-phosphatidylinositol 4,5-bisphosphate phosphodiesterase beta-2 isoform X1 [K05858; EC 3.1.4.11]
- PLCB3 (125931611): 1-phosphatidylinositol 4,5-bisphosphate phosphodiesterase beta-3 isoform X1 [K05858; EC 3.1.4.11]
- PLCB1 (125935985): 1-phosphatidylinositol 4,5-bisphosphate phosphodiesterase beta-1 [K05858; EC 3.1.4.11]
- PLCB4 (125936809): 1-phosphatidylinositol 4,5-bisphosphate phosphodiesterase beta-4 isoform X1 [K05858; EC 3.1.4.11]
- CREB1 (125911260): cyclic AMP-responsive element-binding protein 1 isoform X1 [K05870]
- PPP3R2 (125926203): calcineurin subunit B type 2 [K06268]
- PPP3R1 (125937053): calcineurin subunit B type 1 isoform X1 [K06268]
- PHKB (125915213): phosphorylase kinase alpha/beta subunit [K07190]
- PHKA2 (125931526): phosphorylase kinase alpha/beta subunit [K07190]
- PHKA1 (125931759): phosphorylase kinase alpha/beta subunit [K07190]
- PRKAA2 (125912556): 5'-AMP-activated protein kinase catalytic subunit alpha-2 [K07198; EC 2.7.11.31]
- PRKAA1 (125935020): 5'-AMP-activated protein kinase catalytic subunit alpha-1 isoform X1 [K07198; EC 2.7.11.31]
- PRKAB2 (125913268): 5'-AMP-activated protein kinase, regulatory beta subunit [K07199]
- PRKAB1 (125914114): 5'-AMP-activated protein kinase, regulatory beta subunit [K07199]
- PRKAG3 (125911173): 5'-AMP-activated protein kinase, regulatory gamma subunit [K07200]
- PRKAG1 (125919017): 5'-AMP-activated protein kinase, regulatory gamma subunit [K07200]
- PRKAG2 (125930500): 5'-AMP-activated protein kinase, regulatory gamma subunit [K07200]
- FOXO1 (125933732): forkhead box protein O1 [K07201]
- PPARGC1A (125922677): alpha peroxisome proliferator-activated receptor gamma coactivator 1-alpha [K07202]
- PPARA (125919714): peroxisome proliferator-activated receptor alpha [K07294]
- SLC2A1 (125912696): MFS transporter, SP family, solute carrier family 2 (facilitated glucose transporter), member 1 [K07299]
- SLC2A2 (125921604): solute carrier family 2, facilitated glucose transporter member 2 [K07593]
- ADCY2 (125934726): adenylate cyclase type 2 isoform X1 [K08042; EC 4.6.1.1]
- CPT1A (125930056): carnitine O-palmitoyltransferase 1, liver isoform [K08765; EC 2.3.1.21]
- CREB5 (125930855): cyclic AMP-responsive element-binding protein 5 isoform X1 [K09047]
- CREB3 (125919439): cyclic AMP-responsive element-binding protein 3 isoform X1 [K09048]
- CREB3L4 (125925743): cyclic AMP-responsive element-binding protein 3-like protein 4 [K09048]
- CREB3L3 (125928859): cyclic AMP-responsive element-binding protein 3-like protein 3 isoform X1 [K09048]
- CREB3L2 (125930188): cyclic AMP-responsive element-binding protein 3-like protein 2 [K09048]
- CREB3L1 (125934155): cyclic AMP-responsive element-binding protein 3-like protein 1 [K09048]
- ACACA (125926773): acetyl-CoA carboxylase 1 isoform X1 [K11262; EC 6.4.1.2, 6.3.4.14, 2.1.3.15]
- SIRT1 (125932669): NAD-dependent protein deacetylase sirtuin-1 isoform X1 [K11411; EC 2.3.1.286]
- PRMT1 (125915338): protein arginine N-methyltransferase 1 isoform X1 [K11434; EC 2.1.1.319]
- GCK (125929733): hexokinase-4 [K12407; EC 2.7.1.2]
- PPP4C (125928033): serine/threonine-protein phosphatase 4 catalytic subunit [K15423; EC 3.1.3.16]
- SIK2 (125909957): serine/threonine-protein kinase SIK2 [K16311; EC 2.7.11.1]
- PPP4R3A (125909248): serine/threonine-protein phosphatase 4 regulatory subunit 3A isoform X1 [K17491]
- 125931571: serine/threonine-protein phosphatase 4 regulatory subunit 3B-like [K17491]
- PPP4R3B (125937006): serine/threonine-protein phosphatase 4 regulatory subunit 3B isoform X1 [K17491]
- SIK1 (125920685): serine/threonine-protein kinase SIK1 isoform X1 [K19008; EC 2.7.11.1]
- PFKFB1 (125931306): 6-phosphofructo-2-kinase/fructose-2, 6-bisphosphatase 1 [K19028; EC 2.7.1.105, 3.1.3.46]
- CPT1B (125919752): carnitine O-palmitoyltransferase 1, muscle isoform [K19523; EC 2.3.1.21]
- CPT1C (125915337): carnitine O-palmitoyltransferase 1, brain isoform [K19524; EC 2.3.1.21]
